(R)-pantothenate biosynthesis in Sphingomonas oleivorans

Class: Cofactor biosynthesis. Proteins placed by automatic annotation (unreviewed entries).

Sub-pathway: (R)-pantoate from 3-methyl-2-oxobutanoate
Step 1 of 2: 3-methyl-2-oxobutanoate hydroxymethyltransferase (EC 2.1.2.11). Genes: panB (CLG96_15205, A0A2T5FV63), panB (CLG96_06525, A0A2T5G0C8)
  (6R)-5,10-methylene-5,6,7,8-tetrahydrofolate + 3-methyl-2-oxobutanoate + H2O = 2-dehydropantoate + (6S)-5,6,7,8-tetrahydrofolate [RHEA:11824]
Step 2 of 2: 2-dehydropantoate 2-reductase (EC 1.1.1.169). Genes: CLG96_03765 (A0A2T5G271)
  (R)-pantoate + NADP(+) = 2-dehydropantoate + NADPH + H(+) [RHEA:16233]

Sub-pathway: beta-alanine from L-aspartate
Step 1 of 1: aspartate 1-decarboxylase (EC 4.1.1.11). Genes: panD (CLG96_15210, A0A2T5FUY8)
  L-aspartate + H(+) = beta-alanine + CO2 [RHEA:19497]

Sub-pathway: (R)-pantothenate from (R)-pantoate and beta-alanine
Step 1 of 1: pantoate--beta-alanine ligase (AMP-forming) (EC 6.3.2.1). Genes: panC (CLG96_15200, A0A2T5FUZ2)
  (R)-pantoate + beta-alanine + ATP = (R)-pantothenate + AMP + diphosphate + H(+) [RHEA:10912]
